A KEGG organism pathway
Organism: Jeongeupia wiesaeckerbachi (Prokaryotes > Bacteria > Betaproteobacteria > Jeongeupia)
Projected from a reference pathway through KEGG orthologs, so not all of it need apply to this organism.
Only part of this genome's gene assignments is listed here.

Reaction sequence 1:
Step 1: Sedoheptulose 7-phosphate <=> D-glycero-beta-D-manno-Heptose 7-phosphate (R05645, EC 5.3.1.28). Catalysed by D-sedoheptulose 7-phosphate isomerase: R0382_000373.
Step 2: D-glycero-beta-D-manno-Heptose 7-phosphate => D-glycero-beta-D-manno-Heptose 1,7-bisphosphate. ATP + D-glycero-beta-D-manno-Heptose 7-phosphate <=> ADP + D-glycero-beta-D-manno-Heptose 1,7-bisphosphate (R05646, EC 2.7.1.167). Catalysed by D-glycero-beta-D-manno-heptose-7-phosphate kinase: rfaE1 (R0382_002885).
Step 3: D-glycero-beta-D-manno-Heptose 1,7-bisphosphate => D-glycero-beta-D-manno-Heptose 1-phosphate. D-glycero-beta-D-manno-Heptose 1,7-bisphosphate + H2O <=> D-glycero-beta-D-manno-Heptose 1-phosphate + Orthophosphate (R05647, EC 3.1.3.82). Catalysed by D-glycero-D-manno-heptose 1,7-bisphosphate phosphatase: gmhB (R0382_000695).
Step 4: D-glycero-beta-D-manno-Heptose 1-phosphate => ADP-D-glycero-beta-D-manno-heptose. ATP + D-glycero-beta-D-manno-Heptose 1-phosphate <=> Diphosphate + ADP-D-glycero-beta-D-manno-heptose (R05644, EC 2.7.7.70). Catalysed by D-glycero-beta-D-manno-heptose 1-phosphate adenylyltransferase: rfaE2 (R0382_001783).
Step 5: ADP-D-glycero-beta-D-manno-heptose <=> ADP-L-glycero-beta-D-manno-heptose (R05176, EC 5.1.3.20). Catalysed by ADP-L-glycero-D-manno-heptose 6-epimerase: rfaD (R0382_003022).

Reaction sequence 2 (genes listed for only part of it):
Step 1: D-Ribulose 5-phosphate <=> D-Arabinose 5-phosphate. Reaction R01530.
Step 2: D-Arabinose 5-phosphate => 3-Deoxy-D-manno-octulosonate 8-phosphate. 3-Deoxy-D-manno-octulosonate 8-phosphate + Orthophosphate <=> Phosphoenolpyruvate + D-Arabinose 5-phosphate + H2O (R03254, EC 2.5.1.55). Catalysed by 2-dehydro-3-deoxyphosphooctonate aldolase (KDO 8-P synthase): kdsA (R0382_002911).
Step 3: 3-Deoxy-D-manno-octulosonate 8-phosphate => 3-Deoxy-D-manno-octulosonate. 3-Deoxy-D-manno-octulosonate 8-phosphate + H2O <=> 3-Deoxy-D-manno-octulosonate + Orthophosphate (R03350, EC 3.1.3.45). Catalysed by 3-deoxy-D-manno-octulosonate 8-phosphate phosphatase (KDO 8-P phosphatase): kdsC (R0382_000727).
Step 4: 3-Deoxy-D-manno-octulosonate => CMP-3-deoxy-D-manno-octulosonate. CTP + 3-Deoxy-D-manno-octulosonate <=> Diphosphate + CMP-3-deoxy-D-manno-octulosonate (R03351, EC 2.7.7.38). Catalysed by 3-deoxy-manno-octulosonate cytidylyltransferase (CMP-KDO synthetase): kdsB (R0382_000400).

Reaction sequence 3 (genes listed for only part of it):
Step 1: D-Glucose 1-phosphate => dTDP-glucose. Reaction R02328.
Step 2: dTDP-glucose => dTDP-4-oxo-6-deoxy-D-glucose. dTDP-glucose <=> dTDP-4-oxo-6-deoxy-D-glucose + H2O (R06513, EC 4.2.1.46). Catalysed by dTDP-glucose 4,6-dehydratase: rfbB (R0382_001473).
Step 3: dTDP-4-oxo-6-deoxy-D-glucose => dTDP-4-dehydro-beta-L-rhamnose. Reaction R06514.
Step 4: dTDP-4-dehydro-beta-L-rhamnose => dTDP-L-rhamnose. dTDP-L-rhamnose + NADP+ <=> dTDP-4-dehydro-beta-L-rhamnose + NADPH + H+ (R02777, EC 1.1.1.133). Catalysed by dTDP-4-dehydrorhamnose reductase: rfbD (R0382_001474).

Reaction sequence 4 (genes listed for only part of it):
Step 1: Sedoheptulose 7-phosphate <=> D-glycero-alpha-D-manno-Heptose 7-phosphate (R09769, EC 5.3.1.28). Catalysed by D-sedoheptulose 7-phosphate isomerase: R0382_000373.
Step 2: D-glycero-alpha-D-manno-Heptose 7-phosphate => D-glycero-alpha-D-manno-Heptose 1,7-bisphosphate. Reaction R09770.
Step 3: D-glycero-alpha-D-manno-Heptose 1,7-bisphosphate => D-glycero-alpha-D-manno-Heptose 1-phosphate. D-glycero-alpha-D-manno-Heptose 1,7-bisphosphate + H2O <=> D-glycero-alpha-D-manno-Heptose 1-phosphate + Orthophosphate (R09771, EC 3.1.3.83). Catalysed by D-glycero-D-manno-heptose 1,7-bisphosphate phosphatase: gmhB.
Step 4: D-glycero-alpha-D-manno-Heptose 1-phosphate => GDP-D-glycero-alpha-D-manno-heptose. Reaction R09772.

Further reactions:
- UDP-N-acetyl-alpha-D-glucosamine <=> UDP-N-acetyl-D-mannosamine (R00420, EC 5.1.3.14). Catalysed by UDP-N-acetylglucosamine 2-epimerase (non-hydrolysing): wecB (R0382_001484), wecB (R0382_003256).
- D-Glucose 1-phosphate <=> UDP-glucose. UTP + D-Glucose 1-phosphate <=> Diphosphate + UDP-glucose (R00289, EC 2.7.7.9). Catalysed by UTP--glucose-1-phosphate uridylyltransferase: galU (R0382_002856).
- N-Acetyl-alpha-D-glucosamine 1-phosphate => UDP-N-acetyl-alpha-D-glucosamine. UTP + N-Acetyl-alpha-D-glucosamine 1-phosphate <=> Diphosphate + UDP-N-acetyl-alpha-D-glucosamine (R00416, EC 2.7.7.23). Catalysed by bifunctional UDP-N-acetylglucosamine pyrophosphorylase / glucosamine-1-phosphate N-acetyltransferase: glmU (R0382_001204).

Name of this pathway: O-Antigen nucleotide sugar biosynthesis - Jeongeupia wiesaeckerbachi
KEGG pathway jwk00541
Class: Metabolism > Glycan biosynthesis and metabolism

Modules complete in this genome:
- CMP-KDO biosynthesis, ribulose-5P => CMP-KDO (M00063)
- ADP-LDmanHep biosynthesis, sedoheptulose-7P => ADP-LDmanHep (M00064)
- dTDP-L-Rha biosynthesis, Glc-1P => dTDP-L-Rha (M00793)
